Nucleotides in Pacificibacter marinus DSM 25228
Subsystem of EMBL GEMs Pacificibacter marinus DSM 25228, a genome-scale metabolic model of Pacificibacter marinus DSM 25228. It holds 4 reactions and 3 genes.
The model file names no subsystems; reactions are grouped by the subsystem or pathway that their identifiers have in BiGG, VMH, KEGG or MetaCyc, so a group may be only a fragment of its pathway.

- DAMP + DATP <=> 2 DADP in the cytosol. Adenylate kinase (d form), encoded by WP_085848252.1.
- CMP + CTP <=> 2 CDP in the cytosol. Adenylate kinase, encoded by WP_085848252.1.
- CTP + DCMP <=> CDP + DCDP in the cytosol. Adenylate kinase, encoded by WP_085848252.1.
- ATP + H+ + Sulfate => Adenosine 5'-phosphosulfate + Diphosphate in the cytosol. Sulfate adenylyltransferase (EC 2.7.7.4), encoded by WP_085849642.1 and WP_085849643.1.

Genes: WP_085848252.1, WP_085849642.1, WP_085849643.1